Aminoacyl-tRNA synthetases in Nitrosophilus alvini EPR55-1

Genome GCF_015100395.1 (Campylobacterota); 22 of 26 orthologous groups present.

- AlaS, Alanyl-tRNA synthetase (COG0013; EC 6.1.1.7): EPR_RS01515 (WP_200763365.1, 853 aa)
- ArgS, Arginyl-tRNA synthetase (COG0018; EC 6.1.1.19): EPR_RS08040 (WP_200762709.1, 529 aa)
- AspS, Aspartyl-tRNA synthetase (COG0173; EC 6.1.1.12): EPR_RS03500 (WP_200763893.1, 585 aa)
- CysS, Cysteinyl-tRNA synthetase (COG0215; EC 6.1.1.16): EPR_RS04340 (WP_200764050.1, 465 aa)
- GatA, Asp-tRNAAsn/Glu-tRNAGln amidotransferase A subunit or related amidase (COG0154; EC 6.3.5.7): EPR_RS06665 (WP_200762469.1, 445 aa)
- GatB, Asp-tRNAAsn/Glu-tRNAGln amidotransferase B subunit (COG0064): EPR_RS05035 (WP_200762171.1, 477 aa)
- GatC, Asp-tRNAAsn/Glu-tRNAGln amidotransferase C subunit (COG0721): EPR_RS06260 (WP_200762395.1, 96 aa)
- GlyS, Glycyl-tRNA synthetase beta subunit (COG0751; EC 6.1.1.14): EPR_RS03795 (WP_200763948.1, 682 aa)
- GlyQ, Glycyl-tRNA synthetase alpha subunit (COG0752; EC 6.1.1.14): EPR_RS01600 (WP_200763402.1, 290 aa)
- HisS, Histidyl-tRNA synthetase (COG0124; EC 6.1.1.21): EPR_RS05695 (WP_200762290.1, 404 aa), EPR_RS08475 (WP_234697128.1, 296 aa)
- IleS, Isoleucyl-tRNA synthetase (COG0060; EC 6.1.1.5): EPR_RS06670 (WP_200762470.1, 917 aa)
- LeuS, Leucyl-tRNA synthetase (COG0495; EC 6.1.1.4): EPR_RS01730 (WP_200763462.1, 816 aa)
- LysU, Lysyl-tRNA synthetase (class II) (COG1190; EC 6.1.1.6): EPR_RS06275 (WP_234697096.1, 504 aa)
- MetG, Methionyl-tRNA synthetase (COG0143; EC 6.1.1.10): EPR_RS03610 (WP_200763914.1, 636 aa)
- PheS, Phenylalanyl-tRNA synthetase alpha subunit (COG0016; EC 6.1.1.20): EPR_RS03285 (WP_234697169.1, 330 aa)
- PheT, Phenylalanyl-tRNA synthetase beta subunit (COG0072; EC 6.1.1.20): EPR_RS03290 (WP_200763853.1, 780 aa)
- ProS, Prolyl-tRNA synthetase (COG0442; EC 6.1.1.15): EPR_RS05105 (WP_200762184.1, 565 aa)
- SerS, Seryl-tRNA synthetase (COG0172; EC 6.1.1.11): EPR_RS01975 (WP_200763562.1, 414 aa)
- TrpS, Tryptophanyl-tRNA synthetase (COG0180; EC 6.1.1.2): EPR_RS02000 (WP_200763568.1, 330 aa)
- TyrS, Tyrosyl-tRNA synthetase (COG0162; EC 6.1.1.1): EPR_RS03455 (WP_200763885.1, 400 aa)
- ThrS, Threonyl-tRNA synthetase (COG0441; EC 6.1.1.3): EPR_RS00080 (WP_200762931.1, 605 aa)
- ValS, Valyl-tRNA synthetase (COG0525; EC 6.1.1.9): EPR_RS04555 (WP_200764091.1, 876 aa)
Not found in this genome: AsnS (COG0017), GRS1 (COG0423), LysS (COG1384), SepRS (COG2024)
